L-phenylalanine degradation in Armadillidium nasatum

Class: Amino-acid degradation. Proteins placed by automatic annotation (unreviewed entries).

Sub-pathway: acetoacetate and fumarate from L-phenylalanine
Step 4 of 6: homogentisate 1,2-dioxygenase (EC 1.13.11.5). Genes: hgo (Anas_06685, A0A5N5SV45)
  homogentisate + O2 = 4-maleylacetoacetate + H(+) [RHEA:15449]
Step 5 of 6: maleylacetoacetate isomerase (EC 5.2.1.2). Genes: Gstz1 (Anas_06306, A0A5N5T0M6)
  4-maleylacetoacetate = 4-fumarylacetoacetate [RHEA:14817]
Step 6 of 6: fumarylacetoacetase (EC 3.7.1.2). Genes: FAH (Anas_05931, A0A5N5SR58)
  4-fumarylacetoacetate + H2O = acetoacetate + fumarate + H(+) [RHEA:10244]
